Organism: Nocardioides immobilis. Proteins placed by automatic annotation (unreviewed entries).

Sub-pathway: L-homocysteine from S-adenosyl-L-homocysteine
Step 1 of 1: adenosylhomocysteinase (EC 3.13.2.1). Genes: ahcY (D0Z08_02205, A0A417Y873)
  S-adenosyl-L-homocysteine + H2O = L-homocysteine + adenosine [RHEA:21708]

Pathway: L-homocysteine biosynthesis (amino-acid biosynthesis) in Nocardioides immobilis.
